Nitrogen metabolism - Stutzerimonas degradans
KEGG pathway sdeg00910
Organism: Stutzerimonas degradans (Prokaryotes > Bacteria > other Gammaproteobacteria > Stutzerimonas)
Genes are placed on KEGG's reference pathway by orthology. The organism may not use every step.
Class: Metabolism > Energy metabolism

The biological process of the nitrogen cycle is a complex interplay among different microorganisms catalyzing different reactions, where nitrogen is found in various oxidation states ranging from +5 in nitrate to -3 in ammonia. The core nitrogen cycle involves four reduction pathways and two oxidation pathways. Nitrogen fixation is the process of reducing atmospheric molecular nitrogen to ammonia, a biologically useful reduced form incorporated into amino acids and other vital compounds. The ability of fixing atmospheric nitrogen by the nitrogenase enzyme complex is present in restricted prokaryotes (diazotrophs). The other reduction pathways are assimilatory nitrate reduction and dissimilatory nitrate reduction both for conversion to ammonia, and denitrification. Denitrification is a respiration in which nitrate or nitrite is reduced as a terminal electron acceptor under low oxygen or anoxic conditions, producing gaseous nitrogen compounds (N2, NO and N2O) to the atmosphere. The two oxidation pathways are nitrification and anaerobic ammonium oxidation (anammox). Nitrification is the oxidation of ammonia (NH3) with oxygen into nitrite followed by the oxidation of nitrite into nitrate. The first step is performed by ammonia-oxidizing microorganisms (e.g., Nitrosomonas and Nitrosococcus) and the second step by nitrite-oxidizing microorganisms (e.g., Nitrobacter). Anammox is a biochemical process of oxidizing ammonium (NH4+) into dinitrogen gas (N2) using nitrite as an electron acceptor. It occurs in the anammoxosome, a membrane bound compartment inside the cytoplasm, of anammox bacteria (e.g., Planctomycetes).

Denitrification, nitrate => nitrogen (module M00529, complete in this genome):
Step 1: Nitrate <=> Nitrite. Nitrite + Acceptor + H2O <=> Nitrate + Reduced acceptor (R00798, EC 1.7.99.-). Catalysed by nitrate reductase / nitrite oxidoreductase, alpha subunit: GOM96_07470; nitrate reductase / nitrite oxidoreductase, beta subunit: narH (GOM96_07465); assimilatory nitrate reductase catalytic subunit: GOM96_03300; nitrate reductase gamma subunit: narI (GOM96_07455); nitrate reductase (cytochrome): napA (GOM96_05765); nitrate reductase (cytochrome), electron transfer subunit: GOM96_05770.
- Alternative to step 1: Nitrate => Nitrite. 2 Ferrocytochrome + Nitrate <=> 2 Ferricytochrome + Nitrite + H2O (R03071, EC 1.9.6.1). Catalysed by nitrate reductase (cytochrome): napA.
Step 2: Nitrite => Nitric oxide. Nitric oxide + H2O + Ferricytochrome c <=> Nitrite + Ferrocytochrome c + H+ (R00783, EC 1.7.2.1). Catalysed by nitrite reductase (NO-forming) / hydroxylamine reductase: GOM96_14330. Alternatively: Nitric oxide + H2O + Oxidized azurin <=> Nitrite + Reduced azurin + H+ (R00785, EC 1.7.2.1). Catalysed by nitrite reductase (NO-forming) / hydroxylamine reductase: GOM96_14330.
Step 3: Nitric oxide => Nitrous oxide. 2 Nitric oxide + 2 Ferrocytochrome c + 2 H+ <=> Nitrous oxide + 2 Ferricytochrome c + H2O (R00294, EC 1.7.2.5). Catalysed by nitric oxide reductase subunit C: GOM96_14370, GOM96_13830; nitric oxide reductase subunit B: GOM96_14375, GOM96_13825.
Step 4: Nitrous oxide => Nitrogen. Nitrogen + 2 Ferricytochrome c + H2O <=> Nitrous oxide + 2 Ferrocytochrome c + 2 H+ (R02804, EC 1.7.2.4). Catalysed by nitrous-oxide reductase: GOM96_14240.

Dissimilatory nitrate reduction, nitrate => ammonia (module M00530, complete in this genome):
Step 1: Nitrate => Nitrite. Reaction R00798 (GOM96_07470, narH, GOM96_03300, narI, napA, GOM96_05770), as in step 1 of module M00529. Alternatively: Nitrate + Hydroquinone <=> Nitrite + Quinone + H2O (R09497, EC 1.7.5.1). Catalysed by nitrate reductase / nitrite oxidoreductase, alpha subunit: GOM96_07470; nitrate reductase / nitrite oxidoreductase, beta subunit: narH; nitrate reductase gamma subunit: narI. Alternatively: Reaction R03071 (napA), as in the alternative to step 1 of module M00529.
Step 2: Nitrite => Ammonia. Ammonia + 3 NAD+ + 2 H2O <=> Nitrite + 3 NADH + 3 H+ (R00787, EC 1.7.1.15, 1.7.1.4). Catalysed by nitrite reductase (NADH) large subunit: nirB (GOM96_00665); nitrite reductase (NADH) small subunit: nirD (GOM96_00660); nitrite reductase [NAD(P)H] small subunit: nirD (GOM96_03295); nitrite reductase [NAD(P)H] large subunit: GOM96_03290.

Further reactions:
- Nitrite => Ammonia. Ammonia + 3 NADP+ + 2 H2O <=> Nitrite + 3 NADPH + 3 H+ (R00789, EC 1.7.1.4). Catalysed by nitrite reductase [NAD(P)H] small subunit: nirD; nitrite reductase [NAD(P)H] large subunit: GOM96_03290.
- Ammonia => L-Glutamine. ATP + L-Glutamate + Ammonia <=> ADP + Orthophosphate + L-Glutamine (R00253, EC 6.3.1.2). Catalysed by glutamine synthetase: GOM96_09795, GOM96_09805, glnA (GOM96_08910).
- L-Glutamate <=> Ammonia. L-Glutamate + NAD+ + H2O <=> 2-Oxoglutarate + Ammonia + NADH + H+ (R00243, EC 1.4.1.2). Catalysed by glutamate dehydrogenase: GOM96_03225.
- L-Glutamate <=> Ammonia. L-Glutamate + NADP+ + H2O <=> 2-Oxoglutarate + Ammonia + NADPH + H+ (R00248, EC 1.4.1.13, 1.4.1.4). Catalysed by glutamate dehydrogenase (NADP+): GOM96_13745; glutamate synthase (NADPH) large chain: gltB (GOM96_12735); glutamate synthase (NADPH) small chain: GOM96_12740.
- L-Glutamine => L-Glutamate. 2 L-Glutamate + NADP+ <=> L-Glutamine + 2-Oxoglutarate + NADPH + H+ (R00114, EC 1.4.1.13). Catalysed by glutamate synthase (NADPH) large chain: gltB; glutamate synthase (NADPH) small chain: GOM96_12740.
- CO2 => HCO3-. HCO3- + H+ <=> CO2 + H2O (R10092, EC 4.2.1.1). Catalysed by carbonic anhydrase: GOM96_11480, GOM96_06670.
- Hydroxylamine => Ammonia. Ammonia + NAD+ + H2O <=> Hydroxylamine + NADH + H+ (R00143, EC 1.7.99.1). Catalysed by nitrite reductase (NO-forming) / hydroxylamine reductase: GOM96_14330.
- 2-Nitropropane => Nitrite. Ethylnitronate + Oxygen + Reduced FMN <=> Acetaldehyde + Nitrite + FMN + H2O (R00025, EC 1.13.12.16). Catalysed by nitronate monooxygenase: GOM96_08715.

Other genes on the map:
- GOM96_07475: NarK family nitrate/nitrite MFS transporter [K02575]
- GOM96_07480: MFS transporter [K02575]
- GOM96_03275: NarK family nitrate/nitrite MFS transporter [K02575]

Modules complete in this genome:
- Denitrification, nitrate => nitrogen (M00529)
- Assimilatory nitrate reduction, nitrate => ammonia (M00531)
- Dissimilatory nitrate reduction, nitrate => ammonia (M00530)
